Clusters of the STRING functional association network
Organism: Physcomitrium patens

COPII-coated vesicle budding: PHYPA_027295, PHYPA_027359, PHYPA_027362, PHYPA_016748, PHYPA_011430, PHYPA_008347, PHYPA_005688, PHYPA_002782, PHYPA_002844, PHYPA_000775, PHYPA_001036, PHYPA_001025, PHYPA_001358, PHYPA_016832, PHYPA_024039
COPII-coated vesicle budding: PHYPA_027295, PHYPA_027359, PHYPA_016748, PHYPA_008347, PHYPA_002844, PHYPA_000775, PHYPA_001036, PHYPA_001358, PHYPA_016832, PHYPA_024039
Ancestral coatomer element 1, Sec16/Sec31, and Sec13/Seh1 family: PHYPA_027295, PHYPA_027359, PHYPA_016748, PHYPA_001036, PHYPA_001358
Sec23/Sec24 trunk domain, and COPII vesicle coating: PHYPA_027362, PHYPA_011430, PHYPA_005688, PHYPA_002782, PHYPA_001025
TRAPP complex, and TRAPP II complex, Trs120: PHYPA_030550, PHYPA_026650, PHYPA_026678, PHYPA_027410, PHYPA_023710, PHYPA_023957, PHYPA_022493, PHYPA_017314, PHYPA_015961, PHYPA_015964, PHYPA_013651, PHYPA_008694, PHYPA_005998, PHYPA_006090, PHYPA_006534, PHYPA_003986, PHYPA_003989, PHYPA_003528, PHYPA_001305, PHYPA_012847, RabD11, RabD12, PHYPA_009655, PHYPA_018096, PHYPA_017573, PHYPA_019994, PHYPA_023748, PHYPA_016102
TRAPP complex: PHYPA_030550, PHYPA_026650, PHYPA_026678, PHYPA_027410, PHYPA_023710, PHYPA_023957, PHYPA_022493, PHYPA_017314, PHYPA_015961, PHYPA_013651, PHYPA_008694, PHYPA_005998, PHYPA_003986, PHYPA_003989, PHYPA_003528, PHYPA_001305, PHYPA_012847, PHYPA_009655, PHYPA_018096, PHYPA_017573, PHYPA_019994, PHYPA_023748, PHYPA_016102
TRAPP complex: PHYPA_030550, PHYPA_026650, PHYPA_027410, PHYPA_023957, PHYPA_022493, PHYPA_017314, PHYPA_015961, PHYPA_008694, PHYPA_005998, PHYPA_003986, PHYPA_003528, PHYPA_012847, PHYPA_009655, PHYPA_018096, PHYPA_017573, PHYPA_019994, PHYPA_023748, PHYPA_016102
TRAPP complex: PHYPA_030550, PHYPA_026650, PHYPA_027410, PHYPA_022493, PHYPA_017314, PHYPA_015961, PHYPA_008694, PHYPA_012847, PHYPA_009655, PHYPA_018096, PHYPA_016102
Transport protein particle (TRAPP) component, and Sybindin-like family: PHYPA_026650, PHYPA_017314, PHYPA_012847, PHYPA_009655, PHYPA_016102
Transport protein particle (TRAPP) component, and Sybindin-like family: PHYPA_005998, PHYPA_003528, PHYPA_017573, PHYPA_019994, PHYPA_023748
COPI vesicle coat, and Small GTPase superfamily, ARF type: PHYPA_029636, PHYPA_029828, PHYPA_028796, PHYPA_027798, PHYPA_026779, PHYPA_025212, PHYPA_020861, PHYPA_019616, PHYPA_018050, PHYPA_018196, PHYPA_016487, PHYPA_014956, PHYPA_012581, PHYPA_011482, PHYPA_010401, PHYPA_010622, PHYPA_008722, PHYPA_009443, PHYPA_004339, PHYPA_002056, PHYPA_002158, PHYPA_002940, PHYPA_003122, PHYPA_003137, PHYPA_000890, PHYPA_001841, Arl5A2, Arl5A1, Arl8A3, PHYPA_011249, PHYPA_011345, PHYPA_006357, PHYPA_009136, PHYPA_028639, ArfB1A1, PHYPA_012644, ArfB1B2, ArfM11, ArfB21, PHYPA_007278, PHYPA_010125, ArfB22, PHYPA_013464, PHYPA_030787, PHYPA_015957, PHYPA_014756, ArfA12, PHYPA_000595, PHYPA_022044, PHYPA_008941, PHYPA_021099, ArfA11, PHYPA_006512, ArfA15, PHYPA_019683, PHYPA_030943, PHYPA_030728, PHYPA_008338, PHYPA_007555
COPI vesicle coat, and Small GTPase superfamily, ARF type: PHYPA_029636, PHYPA_029828, PHYPA_028796, PHYPA_027798, PHYPA_026779, PHYPA_025212, PHYPA_020861, PHYPA_019616, PHYPA_018050, PHYPA_018196, PHYPA_014956, PHYPA_012581, PHYPA_011482, PHYPA_010622, PHYPA_008722, PHYPA_009443, PHYPA_004339, PHYPA_002056, PHYPA_002158, PHYPA_002940, PHYPA_003122, PHYPA_003137, PHYPA_000890, Arl5A2, Arl5A1, PHYPA_011249, PHYPA_011345, PHYPA_006357, PHYPA_009136, PHYPA_028639, ArfB1A1, PHYPA_012644, ArfB1B2, ArfM11, ArfB21, PHYPA_007278, PHYPA_010125, ArfB22, PHYPA_013464, PHYPA_030787, PHYPA_015957, PHYPA_014756, ArfA12, PHYPA_000595, PHYPA_008941, PHYPA_021099, PHYPA_006512, ArfA15, PHYPA_019683, PHYPA_030943, PHYPA_030728, PHYPA_008338, PHYPA_007555
COPI vesicle coat, and ER retention sequence binding: PHYPA_029636, PHYPA_029828, PHYPA_028796, PHYPA_027798, PHYPA_026779, PHYPA_025212, PHYPA_020861, PHYPA_019616, PHYPA_018050, PHYPA_018196, PHYPA_014956, PHYPA_012581, PHYPA_011482, PHYPA_010622, PHYPA_008722, PHYPA_009443, PHYPA_004339, PHYPA_002056, PHYPA_002940, PHYPA_003122, PHYPA_003137, PHYPA_000890, Arl5A2, Arl5A1, PHYPA_011249, PHYPA_011345, PHYPA_006357, PHYPA_009136, PHYPA_028639, PHYPA_012644, ArfB1B2, ArfB21, PHYPA_007278, PHYPA_010125, PHYPA_013464, PHYPA_030787, PHYPA_015957, PHYPA_014756, ArfA12, PHYPA_000595, PHYPA_008941, PHYPA_021099, ArfA15, PHYPA_019683, PHYPA_030943, PHYPA_030728, PHYPA_008338, PHYPA_007555
COPI vesicle coat, and ER retention sequence binding: PHYPA_029636, PHYPA_029828, PHYPA_028796, PHYPA_027798, PHYPA_026779, PHYPA_025212, PHYPA_020861, PHYPA_019616, PHYPA_018050, PHYPA_018196, PHYPA_014956, PHYPA_012581, PHYPA_011482, PHYPA_010622, PHYPA_008722, PHYPA_009443, PHYPA_004339, PHYPA_002056, PHYPA_002940, PHYPA_003122, PHYPA_003137, PHYPA_000890, Arl5A1, PHYPA_011249, PHYPA_011345, PHYPA_006357, PHYPA_009136, PHYPA_028639, PHYPA_012644, PHYPA_007278, PHYPA_010125, PHYPA_013464, PHYPA_030787, PHYPA_015957, PHYPA_014756, PHYPA_000595, PHYPA_008941, PHYPA_021099, PHYPA_019683, PHYPA_030943, PHYPA_030728, PHYPA_008338, PHYPA_007555
COPI vesicle coat, and ER retention sequence binding: PHYPA_029828, PHYPA_028796, PHYPA_027798, PHYPA_026779, PHYPA_025212, PHYPA_020861, PHYPA_019616, PHYPA_018050, PHYPA_018196, PHYPA_014956, PHYPA_012581, PHYPA_010622, PHYPA_008722, PHYPA_009443, PHYPA_002056, PHYPA_002940, PHYPA_003122, PHYPA_003137, PHYPA_000890, PHYPA_011249, PHYPA_011345, PHYPA_006357, PHYPA_009136, PHYPA_028639, PHYPA_012644, PHYPA_007278, PHYPA_010125, PHYPA_013464, PHYPA_030787, PHYPA_015957, PHYPA_014756, PHYPA_000595, PHYPA_008941, PHYPA_021099, PHYPA_019683, PHYPA_030943, PHYPA_030728, PHYPA_008338
COPI vesicle coat, and COPI-coated vesicle budding: PHYPA_029828, PHYPA_028796, PHYPA_027798, PHYPA_026779, PHYPA_025212, PHYPA_020861, PHYPA_019616, PHYPA_018050, PHYPA_018196, PHYPA_014956, PHYPA_012581, PHYPA_010622, PHYPA_009443, PHYPA_002056, PHYPA_003122, PHYPA_003137, PHYPA_000890, PHYPA_011249, PHYPA_011345, PHYPA_006357, PHYPA_009136, PHYPA_028639, PHYPA_007278, PHYPA_010125, PHYPA_013464, PHYPA_030787, PHYPA_015957, PHYPA_014756, PHYPA_000595, PHYPA_021099, PHYPA_030943, PHYPA_030728, PHYPA_008338
COPI vesicle coat: PHYPA_029828, PHYPA_028796, PHYPA_027798, PHYPA_025212, PHYPA_020861, PHYPA_019616, PHYPA_018050, PHYPA_018196, PHYPA_014956, PHYPA_010622, PHYPA_009443, PHYPA_002056, PHYPA_003122, PHYPA_003137, PHYPA_011249, PHYPA_011345, PHYPA_006357, PHYPA_009136, PHYPA_028639, PHYPA_007278, PHYPA_010125, PHYPA_030787, PHYPA_015957, PHYPA_014756, PHYPA_000595, PHYPA_021099, PHYPA_030943, PHYPA_008338
COPI vesicle coat: PHYPA_029828, PHYPA_028796, PHYPA_025212, PHYPA_020861, PHYPA_014956, PHYPA_010622, PHYPA_002056, PHYPA_003137, PHYPA_011249, PHYPA_011345, PHYPA_009136, PHYPA_028639, PHYPA_007278, PHYPA_010125, PHYPA_030787, PHYPA_015957, PHYPA_014756, PHYPA_000595, PHYPA_021099, PHYPA_030943, PHYPA_008338
COPI vesicle coat: PHYPA_029828, PHYPA_028796, PHYPA_025212, PHYPA_014956, PHYPA_010622, PHYPA_002056, PHYPA_003137, PHYPA_011249, PHYPA_028639, PHYPA_007278, PHYPA_010125, PHYPA_030787, PHYPA_021099, PHYPA_030943
COPI vesicle coat: PHYPA_025212, PHYPA_014956, PHYPA_010622, PHYPA_010125, PHYPA_030787
Coatomer WD associated region , and Coatomer epsilon subunit: PHYPA_029828, PHYPA_002056, PHYPA_003137, PHYPA_028639, PHYPA_021099
Coatomer WD associated region , and Coatomer epsilon subunit: PHYPA_011345, PHYPA_009136, PHYPA_014756, PHYPA_000595, PHYPA_008338
Mixed, incl. Ceramide binding, and PH domain containing protein Boi1/Boi2-like: PHYPA_016487, PHYPA_010401, PHYPA_001841, Arl8A3, PHYPA_022044, ArfA11
SNARE complex, and SNARE complex disassembly: PHYPA_030820, PHYPA_030861, PHYPA_021663, PHYPA_021772, PHYPA_022219, PHYPA_022522, PHYPA_020418, PHYPA_015800, PHYPA_016127, PHYPA_016137, PHYPA_014594, PHYPA_015018, PHYPA_013317, PHYPA_013643, PHYPA_009994, PHYPA_010329, PHYPA_010557, PHYPA_010946, PHYPA_005571, PHYPA_003793, PHYPA_004044, PHYPA_004759, PHYPA_005040, PHYPA_002432, PHYPA_002763, PHYPA_002952, PHYPA_002953, PHYPA_000121, PHYPA_000197, PHYPA_001511, VTI1A1, SYP5A2, PHYPA_023149, MEMB1A2, PHYPA_026768, GOS1A1, SYP4A2, VPS45, SYP2A2, GOS1B2, SYP3A1, SEC22, SYP2B1, SYP8, SYP61A1, PHYPA_004295, SYP2A1, PHYPA_016589, SYP3A2, PHYPA_021505, SLY1A, PHYPA_028838, YKT6A1, GOS1A2, VTI1A3, PHYPA_024461
SNARE complex, and SNARE complex disassembly: PHYPA_030820, PHYPA_021772, PHYPA_022219, PHYPA_022522, PHYPA_015800, PHYPA_016127, PHYPA_016137, PHYPA_014594, PHYPA_013643, PHYPA_010329, PHYPA_010946, PHYPA_003793, PHYPA_004759, PHYPA_005040, PHYPA_002432, PHYPA_002952, PHYPA_002953, PHYPA_000197, PHYPA_001511, VTI1A1, SYP5A2, PHYPA_023149, MEMB1A2, PHYPA_026768, GOS1A1, SYP4A2, VPS45, SYP2A2, GOS1B2, SYP3A1, SYP2B1, SYP61A1, PHYPA_004295, SYP2A1, PHYPA_016589, SYP3A2, PHYPA_021505, SLY1A, PHYPA_028838, YKT6A1, GOS1A2, VTI1A3, PHYPA_024461
SNARE complex: PHYPA_030820, PHYPA_022219, PHYPA_022522, PHYPA_014594, PHYPA_002432, PHYPA_000197, VTI1A1, SYP5A2, PHYPA_023149, SYP4A2, VPS45, SYP2A2, SYP2B1, SYP61A1, SYP2A1, PHYPA_016589, PHYPA_021505, PHYPA_028838, YKT6A1, VTI1A3, PHYPA_024461
Mixed, incl. Vesicle transport v-SNARE, N-terminal, and NSF attachment protein: PHYPA_030820, PHYPA_022219, PHYPA_014594, PHYPA_002432, VTI1A1, SYP5A2, SYP2A2, SYP2B1, PHYPA_021505, PHYPA_028838, YKT6A1, VTI1A3
Mixed, incl. Vesicle transport v-SNARE, N-terminal, and NSF attachment protein: PHYPA_022219, PHYPA_014594, VTI1A1, SYP2B1, PHYPA_021505, YKT6A1
Mixed, incl. Vesicle transport v-SNARE, N-terminal, and NSF attachment protein: PHYPA_030820, PHYPA_002432, SYP5A2, SYP2A2, PHYPA_028838, VTI1A3
Syntaxin 6, N-terminal, and Sec1-like, domain 1: PHYPA_022522, PHYPA_000197, SYP4A2, VPS45, SYP61A1
Mixed, incl. Golgi SNAP receptor complex, subunit 1, and BET1, SNARE domain: PHYPA_021772, PHYPA_015800, PHYPA_016127, PHYPA_013643, PHYPA_010329, PHYPA_010946, PHYPA_003793, PHYPA_005040, PHYPA_001511, MEMB1A2, PHYPA_026768, GOS1A1, GOS1B2, SYP3A1, PHYPA_004295, SYP3A2, SLY1A, GOS1A2
Small-subunit processome, and WD repeat-containing protein PCN: PHYPA_031168, PHYPA_030237, PHYPA_029666, PHYPA_028823, PHYPA_028934, PHYPA_027149, PHYPA_025456, PHYPA_024086, PHYPA_022812, PHYPA_020316, PHYPA_019144, PHYPA_017099, PHYPA_017098, PHYPA_017395, PHYPA_017306, PHYPA_017718, PHYPA_015016, PHYPA_012610, PHYPA_011394, PHYPA_009674, PHYPA_009704, PHYPA_010555, PHYPA_008861, PHYPA_009487, PHYPA_007238, PHYPA_007369, PHYPA_006942, PHYPA_004233, PHYPA_004354, PHYPA_004627, PHYPA_004648, PHYPA_005051, PHYPA_001988, PHYPA_014965, PHYPA_020489, PHYPA_003319, PHYPA_001724, PHYPA_014313, PHYPA_018850, PHYPA_000150, PHYPA_020086, PHYPA_010191, PHYPA_010431, PHYPA_009896, PHYPA_009917, PHYPA_024036, PHYPA_008977, PHYPA_029567, PHYPA_029568
Mixed, incl. Snare region anchored in the vesicle membrane C-terminus, and BET1, SNARE domain: PHYPA_021772, PHYPA_016127, PHYPA_010329, PHYPA_005040, PHYPA_001511, MEMB1A2, PHYPA_026768, GOS1B2, SYP3A1, PHYPA_004295, SYP3A2, SLY1A, GOS1A2
Mixed, incl. BET1, SNARE domain, and Syntaxin-5 N-terminal, Sly1p-binding domain: PHYPA_021772, PHYPA_010329, PHYPA_005040, PHYPA_001511, MEMB1A2, GOS1B2, SYP3A1, SYP3A2
Small-subunit processome, and WD repeat-containing protein PCN: PHYPA_031168, PHYPA_030237, PHYPA_029666, PHYPA_028823, PHYPA_028934, PHYPA_027149, PHYPA_022812, PHYPA_020316, PHYPA_017099, PHYPA_017098, PHYPA_017395, PHYPA_017306, PHYPA_017718, PHYPA_015016, PHYPA_012610, PHYPA_011394, PHYPA_009674, PHYPA_009704, PHYPA_010555, PHYPA_009487, PHYPA_007238, PHYPA_007369, PHYPA_006942, PHYPA_004233, PHYPA_004627, PHYPA_004648, PHYPA_005051, PHYPA_001988, PHYPA_014965, PHYPA_020489, PHYPA_001724, PHYPA_014313, PHYPA_018850, PHYPA_000150, PHYPA_010191, PHYPA_010431, PHYPA_009896, PHYPA_009917, PHYPA_024036, PHYPA_008977, PHYPA_029567, PHYPA_029568
Mixed, incl. Sec20, and Dsl1/NZR complex: PHYPA_030861, PHYPA_021663, PHYPA_020418, PHYPA_009994, PHYPA_010557, PHYPA_005571, PHYPA_004044, PHYPA_000121, SEC22, SYP8
90S preribosome, and Small-subunit processome: PHYPA_031168, PHYPA_030237, PHYPA_028823, PHYPA_028934, PHYPA_027149, PHYPA_022812, PHYPA_017099, PHYPA_017098, PHYPA_017395, PHYPA_017306, PHYPA_017718, PHYPA_012610, PHYPA_011394, PHYPA_009674, PHYPA_009704, PHYPA_009487, PHYPA_007238, PHYPA_007369, PHYPA_006942, PHYPA_004233, PHYPA_004627, PHYPA_004648, PHYPA_005051, PHYPA_001988, PHYPA_014965, PHYPA_014313, PHYPA_000150, PHYPA_010191, PHYPA_010431, PHYPA_009896, PHYPA_009917, PHYPA_024036, PHYPA_029567, PHYPA_029568
Dsl1/NZR complex, and Sec20: PHYPA_020418, PHYPA_009994, PHYPA_005571, PHYPA_004044, PHYPA_000121
Mixed, incl. 90S preribosome, and Regulation of transcription by RNA polymerase I: PHYPA_031168, PHYPA_030237, PHYPA_028823, PHYPA_028934, PHYPA_022812, PHYPA_017099, PHYPA_017098, PHYPA_017395, PHYPA_017718, PHYPA_012610, PHYPA_011394, PHYPA_009674, PHYPA_009704, PHYPA_009487, PHYPA_007238, PHYPA_007369, PHYPA_006942, PHYPA_004233, PHYPA_004627, PHYPA_004648, PHYPA_001988, PHYPA_014965, PHYPA_014313, PHYPA_000150, PHYPA_010191, PHYPA_009896, PHYPA_009917, PHYPA_024036, PHYPA_029567
Syntaxin N-terminal domain, and NPSN/SNAP25-like, N-terminal SNARE domain: PHYPA_027620, PHYPA_020263, PHYPA_015613, PHYPA_007020, SYP12B1, SYP12A4, SYP12A3, SYP13A1, SNAP29, SNAP30, SYP12A7, SEC1A, SYP12A5
